Myt1
Organism: Mus musculus (translated from human by orthology)
Identifier: Q8CFC2
Protein name: Myelin transcription factor 1

Regulation collected from pathway and interaction resources:
- Cdk1 (Cyclin-dependent kinase 1) acts on Myt1 [HPRD, InnateDB, PhosphoPoint, SPIKE; PMID 9001210, 9268380, 10504341, 17145710]
- Plk1 (Serine/threonine-protein kinase PLK1) inhibits Myt1 [Cui2007, HPRD, KEGG, Kinexus, PhosphoPoint, PhosphoSite, REACH, Wang, iPTMnet; PMID 12738781, 26899266, 28415805]
- Akt1 (RAC-alpha serine/threonine-protein kinase) acts on Myt1 [Kinexus; PMID 11802161]
- Map2k1 (Dual specificity mitogen-activated protein kinase kinase 1) inhibits Myt1 [SIGNOR; PMID 23241949]
- Signalling regulators without a cited paper, each activates (majority of sources) or inhibits Myt1: Cap1 [Cui2007, Wang]
- Signalling regulators without a cited paper, each inhibits Myt1: Gna11 [Cui2007, Wang]; Mapk1, Mapk3, Pi4ka, Rps6ka1 [Wang]
- Signalling regulators without a cited paper, each activates Myt1: Rps6ka2 [Cui2007, Wang]
- Ar (Androgen receptor) regulates transcription of Myt1 [HTRIdb; PMID 20610535]
- Phosphorylation at Ser428 by Plk1 [KEA, REACH; PMID 12738781, 26899266, 28415805]
- Phosphorylation at Ser431 by Plk1 [HPRD, KEA; PMID 12738781]
- Binding partners, no direction known: Pin1 [HINT, InnateDB, SPIKE, Wang; PMID 10504341, 9499405, 16713569]; Pin1rt1 [HINT, InnateDB, SPIKE, Wang; PMID 10504341, 9499405, 16713569]